ABC transporters - Enterococcus dispar
KEGG pathway eds02010
Organism: Enterococcus dispar (Prokaryotes > Bacteria > Bacilli > Enterococcus)
Derived from the reference map by orthology, which does not show that the pathway is active here.
Class: Environmental Information Processing > Membrane transport

Interactions and regulation (reference wiring, genes placed by orthology)
  Orthophosphate is linked to the complex of pstB + pstA + pstC + PML78_03255 [pstS]/PML78_12055 [pstS] (relation type not given).
  L-Glutamine is linked to the complex of PML78_00730 [glnQ] + PML78_00735 [glnH] (relation type not given).
  Orthophosphoric monoester is linked to the complex of phnC + phnE + PML78_05490 [phnD]/PML78_09105 [phnD] (relation type not given).
  Teichoic acid is linked to the complex of PML78_02735 [tagH] + PML78_02730 [tagG] (relation type not given).
  L-Aspartate/L-Glutamate/L-Glutamine is linked to the complex of PML78_00585 [peb1A] + PML78_00590 [peb1B]/PML78_00595 [peb1B] + PML78_00580 [peb1C] (relation type not given).
  Spermidine/Putrescine is linked to the complex of PML78_11250 [potA] + PML78_11255 [potB] + PML78_11260 [potC] + PML78_11265 [potD] (relation type not given).
  L-Cystine is linked to the complex of PML78_11550 [tcyB] + PML78_11545 [tcyA] (relation type not given).
  Bacitracin is linked to the complex of PML78_03750 [bceA] + PML78_03745 [bceB] (relation type not given).
  L-Arginine/L-Lysine/L-Histidine is linked to the complex of PML78_02045 [artP] + PML78_02040 [artQ] + PML78_02035 [artR] (relation type not given).
  Maltose/Maltodextrin is linked to ugpC/PML78_08560 [msmX] (relation type not given).
  Betaine/Choline/L-Proline is linked to the complex of PML78_09740 [proV] + PML78_09745 [proW] (relation type not given).
  Betaine/Choline/L-Proline is linked to the complex of PML78_07230 [opuA]/PML78_09940 [opuA] + PML78_09925 [opuBD]/PML78_09935 [opuBD] + PML78_07235 [opuC]/PML78_09930 [opuC] (relation type not given).
  Galactose oligosaccharide/Cyclomaltodextrin/Maltodextrin is linked to ugpC/PML78_08560 [msmX] (relation type not given).
  L-Lysine is linked to the complex of PML78_09680 [lysY] + PML78_09685 [lysX1] (relation type not given).
  L-Valine/L-Leucine/L-Isoleucine is linked to the complex of PML78_11935 [livF] + PML78_11930 [livG] + PML78_11925 [livM] + PML78_11920 [livH] + PML78_11915 [livK] (relation type not given).
  Melibiose/Raffinose/Isomaltotriose is linked to the complex of ugpC/PML78_08560 [msmX] + PML78_04030 [msmG]/PML78_08465 [msmG] + PML78_04035 [msmF]/PML78_08470 [msmF] + PML78_04040 [msmE]/PML78_08475 [msmE] (relation type not given).
  Mannitol/D-Sorbitol is linked to ugpC/PML78_08560 [msmX] (relation type not given).
  D-Methionine is linked to the complex of PML78_03890 [metN]/PML78_05385 [metN]/PML78_05590 [metN] + PML78_03885 [metI]/PML78_05380 [metI]/PML78_05585 [metI] + PML78_03880 [metQ]/PML78_05375 [metQ]/PML78_05595 [metQ] (relation type not given).
  Sucrose/Maltose/alpha,alpha-Trehalose is linked to ugpC/PML78_08560 [msmX] (relation type not given).
  Aldotetraouronic acid is linked to the complex of PML78_06980 [lplC]/PML78_11295 [lplC] + PML78_06985 [lplB]/PML78_11290 [lplB] + PML78_06975 [lplA] (relation type not given).
  Oligopeptide is linked to the complex of PML78_07415 [oppF] + PML78_07420 [oppD] + PML78_07425 [oppC] + PML78_07430 [oppB] + PML78_07440 [oppA]/PML78_07450 [oppA] (relation type not given).
  N-Acetyl-D-glucosamine is linked to the complex of PML78_03555 [ngcG] + PML78_03560 [ngcF] + PML78_03565 [ngcE] (relation type not given).
  Cellobiose is linked to ugpC/PML78_08560 [msmX] (relation type not given).
  alpha-1,5-L-Arabinobiose/alpha-1,5-L-Arabinotriose/alpha-1,5-L-Arabinotetraose is linked to ugpC/PML78_08560 [msmX] (relation type not given).
  Chitobiose is linked to ugpC/PML78_08560 [msmX] (relation type not given).
  D-Glucose/D-Mannose is linked to ugpC/PML78_08560 [msmX] (relation type not given).
  Adenosine/Inosine/Uridine is linked to the complex of PML78_09005 [bmpA] + PML78_09020 [nupC] + PML78_09010 [nupA] + PML78_09015 [nupB] (relation type not given).
  Zinc cation is linked to the complex of PML78_06790 [znuC] + PML78_06785 [znuB] + PML78_06795 [znuA]/PML78_07200 [znuA] (relation type not given).
  Manganese/Zinc cation is linked to PML78_01435 [psaB] (relation type not given).
  AI-2/D-Ribose/D-Xylose is linked to the complex of PML78_08005 [rbsA]/PML78_11610 [rbsA] + rbsC/PML78_08010 [rbsC] + PML78_08000 [rbsB]/PML78_11620 [rbsB] (relation type not given).
  Biotin is linked to PML78_09560 [bioY] (relation type not given).
  Biotin is linked to the complex of PML78_09280 [ecfT] + PML78_09270 [ecfA1] + PML78_09560 [bioY] + PML78_09275 [ecfA2] (relation type not given).
  sn-Glycerol 3-phosphate is linked to PML78_08480 [ugpC] (relation type not given).

Genes
  PML78_11265: ABC transporter substrate-binding protein [K11069]
  PML78_11260: ABC transporter permease [K11070]
  PML78_11255: ABC transporter permease [K11071]
  PML78_11250: ABC transporter ATP-binding protein [K11072; EC 7.6.2.11]
  PML78_09745: ABC transporter permease/substrate binding protein [K02001]
  PML78_09740: glycine betaine/L-proline ABC transporter ATP-binding protein [K02000; EC 7.6.2.9]
  PML78_07235: ABC transporter permease/substrate-binding protein [K05845]
  PML78_09930: osmoprotectant ABC transporter substrate-binding protein [K05845]
  PML78_09925: ABC transporter permease [K05846]
  PML78_09935: ABC transporter permease [K05846]
  PML78_07230: ABC transporter ATP-binding protein [K05847; EC 7.6.2.9]
  PML78_09940: betaine/proline/choline family ABC transporter ATP-binding protein [K05847; EC 7.6.2.9]
  ugpC (PML78_03895): sn-glycerol-3-phosphate ABC transporter ATP-binding protein UgpC [K10112; EC 7.5.2.-]
  PML78_08560: ABC transporter ATP-binding protein [K10112; EC 7.5.2.-]
  PML78_04040: extracellular solute-binding protein [K10117]
  PML78_08475: ABC transporter substrate-binding protein [K10117]
  PML78_04035: sugar ABC transporter permease [K10118]
  PML78_08470: sugar ABC transporter permease [K10118]
  PML78_04030: carbohydrate ABC transporter permease [K10119]
  PML78_08465: carbohydrate ABC transporter permease [K10119]
  PML78_06975: ABC transporter substrate-binding protein [K17318]
  PML78_06985: sugar ABC transporter permease [K17319]
  PML78_11290: ABC transporter permease subunit [K17319]
  PML78_06980: carbohydrate ABC transporter permease [K17320]
  PML78_11295: carbohydrate ABC transporter permease [K17320]
  PML78_03565: carbohydrate ABC transporter substrate-binding protein [K10200]
  PML78_03560: sugar ABC transporter permease [K10201]
  PML78_03555: carbohydrate ABC transporter permease [K10202]
  PML78_09005: BMP family protein [K07335]
  PML78_09015: ABC transporter permease [K23535]
  PML78_09020: ABC transporter permease [K23536]
  PML78_09010: ABC transporter ATP-binding protein [K23537]
  PML78_08000: sugar ABC transporter substrate-binding protein [K10439]
  PML78_11620: D-ribose ABC transporter substrate-binding protein [K10439]
  PML78_08010: ABC transporter permease [K10440]
  rbsC (PML78_11615): ribose ABC transporter permease [K10440]
  PML78_08005: sugar ABC transporter ATP-binding protein [K10441; EC 7.5.2.7]
  PML78_11610: sugar ABC transporter ATP-binding protein [K10441; EC 7.5.2.7]
  rbsD (PML78_11605): D-ribose pyranase [K06726; EC 5.4.99.62]
  PML78_08480: ABC transporter ATP-binding protein [K05816; EC 7.6.2.10]
  PML78_03255: phosphate ABC transporter substrate-binding protein PstS [K02040]
  PML78_12055: phosphate ABC transporter substrate-binding protein [K02040]
  pstC (PML78_03250): phosphate ABC transporter permease subunit PstC [K02037]
  pstA (PML78_03245): phosphate ABC transporter permease PstA [K02038]
  pstB (PML78_03235): phosphate ABC transporter ATP-binding protein PstB [K02036; EC 7.3.2.1]
  pstB (PML78_03240): phosphate ABC transporter ATP-binding protein PstB [K02036; EC 7.3.2.1]
  PML78_05490: phosphate/phosphite/phosphonate ABC transporter substrate-binding protein [K02044]
  PML78_09105: phosphate/phosphite/phosphonate ABC transporter substrate-binding protein [K02044]
  phnE (PML78_05475): phosphonate ABC transporter, permease protein PhnE [K02042]
  phnE (PML78_05480): phosphonate ABC transporter, permease protein PhnE [K02042]
  phnE (PML78_09115): phosphonate ABC transporter, permease protein PhnE [K02042]
  phnE (PML78_09120): phosphonate ABC transporter, permease protein PhnE [K02042]
  phnC (PML78_05485): phosphonate ABC transporter ATP-binding protein [K02041; EC 7.3.2.2]
  phnC (PML78_09110): phosphonate ABC transporter ATP-binding protein [K02041; EC 7.3.2.2]
  PML78_00735: amino acid ABC transporter substrate-binding protein/permease [K10036]
  PML78_00730: amino acid ABC transporter ATP-binding protein [K10038; EC 7.4.2.1]
  PML78_00585: transporter substrate-binding domain-containing protein [K10039]
  PML78_00590: amino acid ABC transporter permease [K10040]
  PML78_00595: amino acid ABC transporter permease [K10040]
  PML78_00580: amino acid ABC transporter ATP-binding protein [K10041; EC 7.4.2.1]
  PML78_11545: transporter substrate-binding domain-containing protein [K02424]
  PML78_11550: amino acid ABC transporter permease [K10009]
  PML78_02045: transporter substrate-binding domain-containing protein [K23059]
  PML78_02040: amino acid ABC transporter permease [K17077]
  PML78_02035: amino acid ABC transporter ATP-binding protein [K23060; EC 7.4.2.1]
  PML78_09685: ABC transporter permease subunit [K17073]
  PML78_09680: amino acid ABC transporter ATP-binding protein [K17076]
  PML78_11915: ABC transporter substrate-binding protein [K01999]
  PML78_11920: branched-chain amino acid ABC transporter permease [K01997]
  PML78_11925: branched-chain amino acid ABC transporter permease [K01998]
  PML78_11930: ABC transporter ATP-binding protein [K01995]
  PML78_11935: ABC transporter ATP-binding protein [K01996]
  PML78_03880: MetQ/NlpA family ABC transporter substrate-binding protein [K02073]
  PML78_05375: MetQ/NlpA family ABC transporter substrate-binding protein [K02073]
  PML78_05595: MetQ/NlpA family ABC transporter substrate-binding protein [K02073]
  PML78_03885: ABC transporter permease [K02072]
  PML78_05380: ABC transporter permease [K02072]
  PML78_05585: ABC transporter permease [K02072]
  PML78_03890: ATP-binding cassette domain-containing protein [K02071]
  PML78_05385: ATP-binding cassette domain-containing protein [K02071]
  PML78_05590: ATP-binding cassette domain-containing protein [K02071]
  PML78_07440: peptide ABC transporter substrate-binding protein [K15580]
  PML78_07450: peptide ABC transporter substrate-binding protein [K15580]
  PML78_07430: ABC transporter permease [K15581]
  PML78_07425: ABC transporter permease [K15582]
  PML78_07420: ABC transporter ATP-binding protein [K15583]
  PML78_07415: ATP-binding cassette domain-containing protein [K10823]
  PML78_06795: metal ABC transporter substrate-binding protein [K09815]
  PML78_07200: zinc ABC transporter substrate-binding protein AdcA [K09815]
  PML78_06785: metal ABC transporter permease [K09816]
  PML78_06790: metal ABC transporter ATP-binding protein [K09817; EC 7.2.2.20]
  PML78_01435: metal ABC transporter ATP-binding protein [K10830; EC 7.2.2.5]
  PML78_09560: biotin transporter BioY [K03523]
  PML78_09280: energy-coupling factor transporter transmembrane protein EcfT [K16785]
  PML78_09270: energy-coupling factor ABC transporter ATP-binding protein [K16786; EC 7.-.-.-]
  PML78_09275: energy-coupling factor ABC transporter ATP-binding protein [K16787; EC 7.-.-.-]
  PML78_02730: ABC transporter permease [K09692]
  PML78_02735: ABC transporter ATP-binding protein [K09693; EC 7.5.2.4]
  PML78_03745: FtsX-like permease family protein [K11632]
  PML78_03750: ABC transporter ATP-binding protein [K11631]
  ftsX (PML78_03265): permease-like cell division protein FtsX [K09811]
  ftsE (PML78_03270): cell division ATP-binding protein FtsE [K09812]
  PML78_12100: ABC transporter ATP-binding protein [K16921]
  PML78_05765: ABC transporter ATP-binding protein [K18889]
  PML78_11555: ABC transporter ATP-binding protein [K18889]
  PML78_05760: ABC transporter ATP-binding protein [K18890]
  PML78_11560: ABC transporter ATP-binding protein [K18890]
  PML78_06045: ABC transporter ATP-binding protein [K18104; EC 7.6.2.2]
  PML78_01285: ABC transporter ATP-binding protein [K18887]
  PML78_04325: ABC transporter ATP-binding protein [K18887]
  PML78_04430: ABC transporter ATP-binding protein [K18887]
  PML78_05175: ABC transporter ATP-binding protein [K18887]
  PML78_05320: ABC transporter ATP-binding protein [K18887]
  PML78_01290: ABC transporter ATP-binding protein [K18888]
  PML78_04320: ABC transporter ATP-binding protein [K18888]
  PML78_04425: ABC transporter ATP-binding protein [K18888]
  PML78_05180: ABC transporter ATP-binding protein [K18888]
  PML78_05315: ABC transporter ATP-binding protein [K18888]
  abc-f (PML78_05640): ABC-F type ribosomal protection protein [K19350]
